Pathway: Sphingolipid metabolism - Thermochaetoides thermophila
KEGG pathway cthr00600
Organism: Thermochaetoides thermophila (Eukaryotes > Fungi > Ascomycetes > Sordariomycetes)
The steps and any description are KEGG's general ones. This genome's genes are matched to them by orthology.
Class: Metabolism > Lipid metabolism

[Sphingosine biosynthesis (module M00099, complete in this genome)]
1) Palmitoyl-CoA => 3-Dehydrosphinganine. Palmitoyl-CoA + L-Serine <=> 3-Dehydrosphinganine + CoA + CO2 (R01281, EC 2.3.1.50). Catalysed by serine palmitoyltransferase: CTHT_0017610, CTHT_0026500.
2) 3-Dehydrosphinganine => Sphinganine. Sphinganine + NADP+ <=> 3-Dehydrosphinganine + NADPH + H+ (R02978, EC 1.1.1.102). Catalysed by 3-dehydrosphinganine reductase: CTHT_0022810.
3) Sphinganine => Dihydroceramide. Acyl-CoA + Sphinganine <=> CoA + Dihydroceramide (R06517, EC 2.3.1.297). Catalysed by very-long-chain ceramide synthase: CTHT_0027250, CTHT_0011030.
4) Dihydroceramide => N-Acylsphingosine. Dihydroceramide + 2 Ferrocytochrome b5 + Oxygen + 2 H+ <=> N-Acylsphingosine + 2 Ferricytochrome b5 + 2 H2O (R06519, EC 1.14.19.17). Catalysed by sphingolipid 4-desaturase/C4-monooxygenase: CTHT_0063770.
5) N-Acylsphingosine => Sphingosine. N-Acylsphingosine + H2O <=> Fatty acid + Sphingosine (R01494, EC 3.5.1.23). Catalysed by neutral ceramidase: CTHT_0041230, CTHT_0052330.

[Sphingosine degradation (module M00100, complete in this genome)]
1) Sphingosine => Sphingosine 1-phosphate. Sphingosine + ATP <=> Sphingosine 1-phosphate + ADP (R01926, EC 2.7.1.91). Catalysed by sphingosine kinase: CTHT_0031500.
2) Sphingosine 1-phosphate => Ethanolamine phosphate. Sphingosine 1-phosphate <=> Ethanolamine phosphate + Hexadecenal (R06516, EC 4.1.2.27). Catalysed by sphinganine-1-phosphate aldolase: CTHT_0007890.

[Further reactions]
* N-Acylsphingosine => Glucosylceramide. UDP-glucose + N-Acylsphingosine <=> UDP + Glucosylceramide (R01497, EC 2.4.1.80). Catalysed by ceramide glucosyltransferase: CTHT_0069280.
* Dihydroceramide => Sphinganine. Dihydroceramide + H2O <=> Fatty acid + Sphinganine (R06518, EC 3.5.1.23). Catalysed by dihydroceramidase: CTHT_0003040, CTHT_0020480; neutral ceramidase: CTHT_0041230, CTHT_0052330.
* Sphinganine => Sphinganine 1-phosphate. ATP + Sphinganine <=> ADP + Sphinganine 1-phosphate (R02976, EC 2.7.1.91). Catalysed by sphingosine kinase: CTHT_0031500.
* Sphinganine 1-phosphate => Ethanolamine phosphate. Sphinganine 1-phosphate <=> Ethanolamine phosphate + Hexadecanal (R02464, EC 4.1.2.27). Catalysed by sphinganine-1-phosphate aldolase: CTHT_0007890.
* Sphinganine 1-phosphate => Sphinganine. Sphinganine 1-phosphate + H2O <=> Sphinganine + Orthophosphate (R06520, EC 3.1.3.4, 3.1.3.-). Catalysed by dihydrosphingosine 1-phosphate phosphatase: CTHT_0001770.
* Sphinganine => Phytosphingosine. Sphinganine + 2 Ferrocytochrome b5 + Oxygen + 2 H+ <=> Phytosphingosine + 2 Ferricytochrome b5 + H2O (R06525, EC 1.14.18.5). Catalysed by sphinganine C4-monooxygenase: CTHT_0070010.
* Phytosphingosine => Phytoceramide. C26-CoA + Phytosphingosine <=> CoA + Phytoceramide (R06527, EC 2.3.1.297). Catalysed by very-long-chain ceramide synthase: CTHT_0027250, CTHT_0011030.
* Phytoceramide => Phytosphingosine. Phytoceramide + H2O <=> Fatty acid + Phytosphingosine (R06528, EC 3.5.1.23). Catalysed by neutral ceramidase: CTHT_0041230, CTHT_0052330.
* Dihydroceramide => Phytoceramide. Dihydroceramide + 2 Ferrocytochrome b5 + Oxygen + 2 H+ <=> Phytoceramide + 2 Ferricytochrome b5 + H2O (R06526, EC 1.14.18.5). Catalysed by sphinganine C4-monooxygenase: CTHT_0070010.
* Sphingomyelin => N-Acylsphingosine. Sphingomyelin + H2O <=> N-Acylsphingosine + Choline phosphate (R02541, EC 3.1.4.12). Catalysed by sphingomyelin phosphodiesterase 2: CTHT_0056310.
* Lactosylceramide => Glucosylceramide. Lactosylceramide + H2O <=> Glucosylceramide + D-Galactose (R03355, EC 3.2.1.23). Catalysed by beta-galactosidase: CTHT_0040740.
* Gangliotriaosylceramide-II3 sulfate => Lactosylceramide sulfate. Gangliotriaosylceramide-II3 sulfate + H2O <=> Lactosylceramide sulfate + N-Acetyl-D-galactosamine (R12963, EC 3.2.1.52). Catalysed by hexosaminidase: CTHT_0057690.
* Globoside => alpha-D-Galactosyl-(1->4)-beta-D-galactosyl-(1->4)-beta-D-glucosyl-(1<->1)-ceramide. alpha-D-Galactosyl-(1->4)-beta-D-galactosyl-(1->4)-beta-D-glucosyl-(1<->1)-ceramide + N-Acetyl-D-galactosamine <=> Globoside + H2O (R04184, EC 3.2.1.52). Catalysed by hexosaminidase: CTHT_0057690.
* N-Acetyl-D-galactosaminyl-(N-acetylneuraminyl)-D-galactosyl-D-glucosylceramide => GM3. N-Acetyl-D-galactosaminyl-(N-acetylneuraminyl)-D-galactosyl-D-glucosylceramide + H2O <=> GM3 + N-Acetyl-D-galactosamine (R04586, EC 3.2.1.52). Catalysed by hexosaminidase: CTHT_0057690.
* GA2 => Lactosylceramide. GA2 + H2O <=> Lactosylceramide + N-Acetyl-D-galactosamine (R03492, EC 3.2.1.52). Catalysed by hexosaminidase: CTHT_0057690.

[Modules complete in this genome]
* Sphingosine biosynthesis (M00099)
* Sphingosine degradation (M00100)
* Ceramide biosynthesis (M00094)
